Chlorocyclohexane and chlorobenzene degradation - Exiguobacterium aurantiacum
KEGG pathway eaur00361
Organism: Exiguobacterium aurantiacum (Prokaryotes > Bacteria > Bacilli > Exiguobacterium)
The steps and any description are KEGG's general ones. This genome's genes are matched to them by orthology.
Class: Metabolism > Xenobiotics biodegradation and metabolism

Reactions:
Chloroacetic acid => Glycolate. Chloroacetic acid + H2O <=> Glycolate + Hydrochloric acid (R05287, EC 3.8.1.2). Catalysed by 2-haloacid dehalogenase: NMQ00_01255, NMQ00_02775.
4-Chlorocatechol => 5-Chloro-2-hydroxymuconic semialdehyde. 4-Chlorocatechol + Oxygen <=> 5-Chloro-2-hydroxymuconic semialdehyde (R05406, EC 1.13.11.2). Catalysed by catechol 2,3-dioxygenase: NMQ00_14665.
